Organism: Coffea canephora
Source: MapMan bin assignment (PLAZA 5.0)

Mannan O-acetyltransferase (2):
Cc08_g15810, Cc02_g39080

Endo-beta-1,4-mannanase (11):
Cc00_g08190, Cc10_g16330, Cc00_g21980, Cc00_g30210, Cc05_g07220, Cc01_g03520, Cc06_g00320, Cc07_g09850, Cc00_g23450, Cc01_g03410, Cc10_g02600

MapMan bin: Cell wall organisation > hemicellulose > heteromannan > modification and degradation
Identifier: 21.2.3.2
Parent bin: Cell wall organisation > hemicellulose > heteromannan
Child terms with annotated genes: Cell wall organisation > hemicellulose > heteromannan > modification and degradation > mannan O-acetyltransferase (MOAT) (2); Cell wall organisation > hemicellulose > heteromannan > modification and degradation > endo-beta-1,4-mannanase (11)
